# Tryptophan metabolism - Mus musculus (house mouse)
KEGG pathway mmu00380
Organism: Mus musculus (house mouse) (Eukaryotes > Animals > Mammals > Rodents)
Class: Metabolism > Amino acid metabolism

[Tryptophan metabolism, tryptophan => kynurenine => 2-aminomuconate (module M00038, complete in this genome)]
(1) L-Tryptophan => L-Formylkynurenine. L-Tryptophan + Oxygen <=> L-Formylkynurenine (R00678, EC 1.13.11.11, 1.13.11.52). Catalysed by tryptophan 2,3-dioxygenase: Tdo2 (56720); indoleamine 2,3-dioxygenase: Ido1 (15930), Ido2 (209176).
(2) L-Formylkynurenine => L-Kynurenine. L-Formylkynurenine + H2O <=> Formate + L-Kynurenine (R01959, EC 3.5.1.9). Catalysed by arylformamidase: Afmid (71562).
(3) L-Kynurenine => 3-Hydroxy-L-kynurenine. L-Kynurenine + Oxygen + NADPH + H+ <=> 3-Hydroxy-L-kynurenine + NADP+ + H2O (R01960, EC 1.14.13.9). Catalysed by kynurenine 3-monooxygenase: Kmo (98256).
(4) 3-Hydroxy-L-kynurenine => 3-Hydroxyanthranilate. 3-Hydroxy-L-kynurenine + H2O <=> 3-Hydroxyanthranilate + L-Alanine (R02668, EC 3.7.1.3). Catalysed by kynureninase: Kynu (70789).
(5) 3-Hydroxyanthranilate => 2-Amino-3-carboxymuconate semialdehyde. 3-Hydroxyanthranilate + Oxygen <=> 2-Amino-3-carboxymuconate semialdehyde (R02665, EC 1.13.11.6). Catalysed by 3-hydroxyanthranilate 3,4-dioxygenase: Haao (107766).
(6) 2-Amino-3-carboxymuconate semialdehyde => 2-Aminomuconate semialdehyde. 2-Amino-3-carboxymuconate semialdehyde <=> 2-Aminomuconate semialdehyde + CO2 (R04323, EC 4.1.1.45). Catalysed by aminocarboxymuconate-semialdehyde decarboxylase: Acmsd (266645).
(7) 2-Aminomuconate semialdehyde => 2-Aminomuconate. 2-Aminomuconate semialdehyde + NAD+ + H2O <=> 2-Aminomuconate + H+ + NADH (R03889, EC 1.2.1.32). Catalysed by aminomuconate-semialdehyde dehydrogenase: Aldh8a1 (237320).

[Melatonin biosynthesis, animals, tryptophan => serotonin => melatonin (module M00037, complete in this genome)]
(1) L-Tryptophan => 5-Hydroxy-L-tryptophan. Tetrahydrobiopterin + L-Tryptophan + Oxygen <=> 5-Hydroxy-L-tryptophan + Dihydrobiopterin + H2O (R01814, EC 1.14.16.4). Catalysed by tryptophan 5-monooxygenase: Tph2 (216343), Tph1 (21990).
(2) 5-Hydroxy-L-tryptophan => Serotonin. 5-Hydroxy-L-tryptophan <=> Serotonin + CO2 (R02701, EC 4.1.1.28). Catalysed by aromatic-L-amino-acid/L-tryptophan decarboxylase: Ddc (13195).
(3) Serotonin => N-Acetylserotonin. Acetyl-CoA + Serotonin <=> CoA + N-Acetylserotonin (R02911, EC 2.3.1.87). Catalysed by arylalkylamine N-acetyltransferase: Aanat (11298).
(4) N-Acetylserotonin => Melatonin. S-Adenosyl-L-methionine + N-Acetylserotonin <=> S-Adenosyl-L-homocysteine + Melatonin (R03130, EC 2.1.1.4). Catalysed by acetylserotonin O-methyltransferase: Asmt (107626).

[Further reactions]
  L-Tryptophan => Tryptamine. L-Tryptophan <=> Tryptamine + CO2 (R00685, EC 4.1.1.105, 4.1.1.28). Catalysed by aromatic-L-amino-acid/L-tryptophan decarboxylase: Ddc.
  3-Hydroxyanthranilate => Cinnavalininate. 2 3-Hydroxyanthranilate + 4 Oxygen <=> Cinnavalininate + 2 Superoxide + 2 Hydrogen peroxide + 2 H+ (R02670, EC 1.11.1.6). Catalysed by catalase: Cat (12359).
  Indole-3-acetaldehyde => Indole-3-acetate. Indole-3-acetaldehyde + NAD+ + H2O <=> Indole-3-acetate + NADH + H+ (R02678, EC 1.2.1.3). Catalysed by aldehyde dehydrogenase (NAD+): Aldh2 (11669), Aldh3a2 (11671), Aldh1b1 (72535); aldehyde dehydrogenase family 9 member A1: Aldh9a1 (56752); aldehyde dehydrogenase family 7 member A1: Aldh7a1 (110695).
  L-Tryptophan => Indolepyruvate. L-Tryptophan + H2O + Oxygen <=> Indolepyruvate + Ammonia + Hydrogen peroxide (R00677, EC 1.4.3.2). Catalysed by L-amino-acid oxidase: Il4i1b (100328588), Lao1 (100470), Il4i1 (14204), 4930438A08Rik (73988).
  L-Formylkynurenine => Formylanthranilate. L-Formylkynurenine + H2O <=> Formylanthranilate + L-Alanine (R03936, EC 3.7.1.3). Catalysed by kynureninase: Kynu.
  Formylanthranilate => Anthranilate. Formylanthranilate + H2O <=> Formate + Anthranilate (R00988, EC 3.5.1.9). Catalysed by arylformamidase: Afmid.
  L-Kynurenine => Anthranilate. L-Kynurenine + H2O <=> Anthranilate + L-Alanine (R00987, EC 3.7.1.3). Catalysed by kynureninase: Kynu.
  L-Kynurenine => 4-(2-Aminophenyl)-2,4-dioxobutanoate. L-Kynurenine + 2-Oxoglutarate <=> 4-(2-Aminophenyl)-2,4-dioxobutanoate + L-Glutamate (R01956, EC 2.6.1.7). Catalysed by kynurenine---oxoglutarate transaminase / cysteine-S-conjugate beta-lyase / glutamine---phenylpyruvate transaminase: Kyat3 (229905), Kyat1 (70266); kynurenine/2-aminoadipate aminotransferase: Aadat (23923).
  3-Hydroxy-L-kynurenine => 4-(2-Amino-3-hydroxyphenyl)-2,4-dioxobutanoate. 3-Hydroxy-L-kynurenine + 2-Oxoglutarate <=> 4-(2-Amino-3-hydroxyphenyl)-2,4-dioxobutanoate + L-Glutamate (R04171, EC 2.6.1.7). Catalysed by kynurenine---oxoglutarate transaminase / cysteine-S-conjugate beta-lyase / glutamine---phenylpyruvate transaminase: Kyat3, Kyat1; kynurenine/2-aminoadipate aminotransferase: Aadat.
  3-Hydroxykynurenamine => 4,8-Dihydroxyquinoline. 3-Hydroxykynurenamine + Oxygen <=> 4,8-Dihydroxyquinoline + Ammonia + Hydrogen peroxide (R04907, EC 1.4.3.4). Catalysed by monoamine oxidase: Maob (109731), Maoa (17161).
  2-Oxoadipate => Glutaryl-CoA. 2-Oxoadipate + CoA + NAD+ <=> Glutaryl-CoA + CO2 + NADH + H+ (R01933, EC 1.2.1.-). Catalysed by dihydrolipoyl dehydrogenase: Dld (13382); 2-oxoglutarate dehydrogenase E2 component (dihydrolipoamide succinyltransferase): Dlst (78920); 2-oxoadipate dehydrogenase E1 component: Dhtkd1 (209692).
  Glutaryl-CoA => Crotonoyl-CoA. Glutaryl-CoA + Electron-transferring flavoprotein <=> Crotonoyl-CoA + Reduced electron-transferring flavoprotein + CO2 (R02488, EC 1.3.8.6). Catalysed by glutaryl-CoA dehydrogenase: Gcdh (270076).
  Crotonoyl-CoA => (S)-3-Hydroxybutanoyl-CoA. (S)-3-Hydroxybutanoyl-CoA <=> Crotonoyl-CoA + H2O (R03026, EC 4.2.1.17). Catalysed by enoyl-CoA hydratase: Echs1 (93747); enoyl-CoA hydratase / 3-hydroxyacyl-CoA dehydrogenase / 3,2-trans-enoyl-CoA isomerase: Ehhadh (74147); enoyl-CoA hydratase / long-chain 3-hydroxyacyl-CoA dehydrogenase: Hadha (97212).
  (S)-3-Hydroxybutanoyl-CoA => Acetoacetyl-CoA. (S)-3-Hydroxybutanoyl-CoA + NAD+ <=> Acetoacetyl-CoA + NADH + H+ (R01975, EC 1.1.1.35). Catalysed by 3-hydroxyacyl-CoA dehydrogenase: Hadh (15107); enoyl-CoA hydratase / 3-hydroxyacyl-CoA dehydrogenase / 3,2-trans-enoyl-CoA isomerase: Ehhadh.
  Acetoacetyl-CoA => Acetyl-CoA. 2 Acetyl-CoA <=> CoA + Acetoacetyl-CoA (R00238, EC 2.3.1.9). Catalysed by acetyl-CoA C-acetyltransferase: Acat1 (110446), Acat2 (110460), Acat3 (224530).
  5-Hydroxy-L-tryptophan => 5-Hydroxy-N-formylkynurenine. 5-Hydroxy-L-tryptophan + Oxygen <=> 5-Hydroxy-N-formylkynurenine (R02702, EC 1.13.11.52). Catalysed by indoleamine 2,3-dioxygenase: Ido1, Ido2.
  5-Hydroxy-N-formylkynurenine => 5-Hydroxykynurenine. 5-Hydroxy-N-formylkynurenine + H2O <=> 5-Hydroxykynurenine + Formate (R04911, EC 3.5.1.9). Catalysed by arylformamidase: Afmid.
  5-Hydroxykynurenine => 5-Hydroxykynurenamine. 5-Hydroxykynurenamine + CO2 <=> 5-Hydroxykynurenine (R04909, EC 4.1.1.28). Catalysed by aromatic-L-amino-acid/L-tryptophan decarboxylase: Ddc.
  5-Hydroxykynurenamine => 4,6-Dihydroxyquinoline. 5-Hydroxykynurenamine + H2O + Oxygen <=> 4,6-Dihydroxyquinoline + Ammonia + Hydrogen peroxide + H2O (R04908, EC 1.4.3.4). Catalysed by monoamine oxidase: Maob, Maoa.
  Serotonin => 5-Hydroxyindoleacetaldehyde. Serotonin + H2O + Oxygen <=> 5-Hydroxyindoleacetaldehyde + Ammonia + Hydrogen peroxide (R02908, EC 1.4.3.4). Catalysed by monoamine oxidase: Maob, Maoa.
  5-Hydroxyindoleacetaldehyde => 5-Hydroxyindoleacetate. 5-Hydroxyindoleacetaldehyde + NAD+ + H2O <=> 5-Hydroxyindoleacetate + H+ + NADH (R04903, EC 1.2.1.3). Catalysed by aldehyde dehydrogenase (NAD+): Aldh2, Aldh3a2, Aldh1b1; aldehyde dehydrogenase family 9 member A1: Aldh9a1; aldehyde dehydrogenase family 7 member A1: Aldh7a1.
  5-Hydroxyindoleacetate => 5-Methoxyindoleacetate. S-Adenosyl-L-methionine + 5-Hydroxyindoleacetate <=> S-Adenosyl-L-homocysteine + 5-Methoxyindoleacetate (R04905, EC 2.1.1.4). Catalysed by acetylserotonin O-methyltransferase: Asmt.
  5-Hydroxyindoleacetaldehyde => 5-Hydroxyindoleacetate. 5-Hydroxyindoleacetaldehyde + Oxygen + H2O <=> 5-Hydroxyindoleacetate + Hydrogen peroxide (R04904, EC 1.2.3.1). Catalysed by aldehyde oxidase: Aox1 (11761), Aox2 (213043), Aox3 (71724), Aox4 (71872).
  Serotonin => Formyl-5-hydroxykynurenamine. Serotonin + Oxygen <=> Formyl-5-hydroxykynurenamine (R02909, EC 1.13.11.52). Catalysed by indoleamine 2,3-dioxygenase: Ido1, Ido2.
  Serotonin => N-Methylserotonin. S-Adenosyl-L-methionine + Serotonin <=> S-Adenosyl-L-homocysteine + N-Methylserotonin (R02910, EC 2.1.1.49). Catalysed by methyltransferase: Inmt (21743).
  Melatonin => Formyl-N-acetyl-5-methoxykynurenamine. Melatonin + Oxygen <=> Formyl-N-acetyl-5-methoxykynurenamine (R03628, EC 1.13.11.52). Catalysed by indoleamine 2,3-dioxygenase: Ido1, Ido2.
  Melatonin => 6-Hydroxymelatonin. Melatonin + [Reduced NADPH---hemoprotein reductase] + Oxygen <=> 6-Hydroxymelatonin + [Oxidized NADPH---hemoprotein reductase] + H2O (R03629, EC 1.14.14.1). Catalysed by cytochrome P450 family 1 subfamily A1: Cyp1a1 (13076); cytochrome P450 family 1 subfamily A2: Cyp1a2 (13077); cytochrome P450 family 1 subfamily B1: Cyp1b1 (13078).
  Tryptamine => Indole-3-acetaldehyde. Tryptamine + H2O + Oxygen <=> Indole-3-acetaldehyde + Ammonia + Hydrogen peroxide (R02173, EC 1.4.3.22, 1.4.3.4). Catalysed by monoamine oxidase: Maob, Maoa; diamine oxidase: Aoc1l1 (243376), Aoc1l3 (243377), Aoc1l2 (69761), Aoc1 (76507).
  Tryptamine => N-Methyltryptamine. S-Adenosyl-L-methionine + Tryptamine <=> S-Adenosyl-L-homocysteine + N-Methyltryptamine (R02174, EC 2.1.1.49). Catalysed by methyltransferase: Inmt.

[Compounds on the reference map, across all species]
Acetyl-CoA; L-Tryptophan; Anthranilate; 2-Oxoadipate; L-Kynurenine; Indolepyruvate; Acetoacetyl-CoA; Tryptamine; Indole; Glutaryl-CoA; 3-Hydroxyanthranilate; Indole-3-acetaldehyde; 5-Hydroxy-L-tryptophan; Serotonin; Crotonoyl-CoA; Indole-3-acetate; Indole-3-ethanol; N-Acetylserotonin; 7,8-Dihydroxykynurenate; (S)-3-Hydroxybutanoyl-CoA; 7,8-Dihydro-7,8-dihydroxykynurenate; 4-(2-Aminophenyl)-2,4-dioxobutanoate; Melatonin; 4-Hydroxy-2-quinolinecarboxylic acid; 2-Aminophenol; 2-Aminophenoxazin-3-one; N-Acetylisatin; 2-Aminomuconate; N-Acetylindoxyl; Xanthurenic acid; (Indol-3-yl)acetamide; L-Formylkynurenine; 2,3-Dihydroxyindole; Indole-3-acetaldehyde oxime; 3-Indoleacetonitrile; 3-Hydroxy-L-kynurenine; (Indol-3-yl)glycolaldehyde; gamma-Oxalocrotonate; 2-Formylaminobenzaldehyde; Quinolinate; 2-Aminomuconate semialdehyde; 2-Amino-3-carboxymuconate semialdehyde; 5-Hydroxyindoleacetaldehyde; 5-Hydroxyindoleacetate; 3-Hydroxykynurenamine; 4,8-Dihydroxyquinoline; 5-Hydroxykynurenamine; 4,6-Dihydroxyquinoline; Cinnavalininate; 5-(3'-Carboxy-3'-oxopropenyl)-4,6-dihydroxypicolinate; Formyl-N-acetyl-5-methoxykynurenamine; 6-Hydroxymelatonin; 3-Methylindolepyruvate; 4-(2-Amino-3-hydroxyphenyl)-2,4-dioxobutanoate; 5-Hydroxyindolepyruvate; Formyl-5-hydroxykynurenamine; 5-Hydroxy-N-formylkynurenine; 5-Hydroxykynurenine; 4-(2-Amino-5-hydroxyphenyl)-2,4-dioxobutanoate; Formylanthranilate; 5-(2'-Formylethyl)-4,6-dihydroxypicolinate; 5-(2'-Carboxyethyl)-4,6-dihydroxypicolinate; 5-(3'-Carboxy-3'-oxopropyl)-4,6-dihydroxypicolinate; Indoxyl; 5-Methoxytryptamine; 5-Methoxyindoleacetate; 6-Hydroxykynurenate; 8-Methoxykynurenate; 3-Methoxyanthranilate; 5-Hydroxyindoleacetylglycine; 3-Methyldioxyindole; 2-Formaminobenzoylacetate; Glucobrassicin; N-Methylserotonin; N-Methyltryptamine; Skatole; Picolinic acid; Indolylmethylthiohydroximate; Indolylmethyl-desulfoglucosinolate; S-(Indolylmethylthiohydroximoyl)-L-cysteine; N-Hydroxyl-tryptamine; (R)-(Indol-3-yl)lactate; 2-Oxoindole-3-acetate

[Modules complete in this genome]
  Melatonin biosynthesis, animals, tryptophan => serotonin => melatonin (M00037)
  Tryptophan metabolism, tryptophan => kynurenine => 2-aminomuconate (M00038)
  NAD biosynthesis, tryptophan => quinolinate => NAD (M00912)

[Related pathways]
  Glycolysis / Gluconeogenesis; Phenylalanine, tyrosine and tryptophan biosynthesis; Nicotinate and nicotinamide metabolism

[References]
  Woodward AW and Bartel B. Auxin: regulation, action, and interaction. Ann Bot 95:707-35 (2005) doi:10.1093/aob/mci083
